NADH dehydrogenase in Lelliottia steviae LST-1

Genome GCF_015209785.1 (Gammaproteobacteria); 1 of 15 orthologous groups present.

- NuoL, Membrane H+-translocase/NADH:ubiquinone oxidoreductase subunit 5 (chain L)/Multisubunit Na+/H+ antiporter, MnhA subunit (COG1009; EC 7.1.1.2): INR88_RS10065 (WP_193987575.1, 930 aa)
Not found in this genome: NuoB (COG0377), NuoD (COG0649), NuoK (COG0713), NuoA (COG0838), NuoJ (COG0839), NuoC (COG0852), NuoH (COG1005), NuoN (COG1007), NuoM (COG1008), NuoG (COG1034), NuoI (COG1143), NuoF (COG1894), NuoE (COG1905), NDUFA12 (COG3761)
